Aminoacyl-tRNA biosynthesis in Pyrobaculum sp. 1860
Subsystem of Path2Models BMID000000141866, a genome-scale metabolic model of Pyrobaculum sp. 1860. It holds 22 reactions and 26 genes.
The model assigns no subsystems; reactions are grouped by the KEGG pathway of their KEGG reaction, so a group may be only a fragment of its pathway. Arrows are two-way because the pipeline did not curate directions.

reaction | equation | compartment | EC | gene rule | PMID
L-Cysteine:tRNA(Cys) ligase (AMP-forming) | H(+) + ATP + L-cysteine zwitterion + tRNA(Cys) ⇌ diphosphate(3-) + AMP + L-cysteinyl-tRNA(Cys) | intracellular | 6.1.1.16 | cysS | -
L-glutamate:tRNA(Glu) ligase (AMP-forming) | ATP + L-glutamate + tRNA(Glu) ⇌ diphosphate(3-) + AMP + L-glutamyl-tRNA(Glu) | intracellular | 6.1.1.17, 6.1.1.24 | P186_RS07305 | -
Glu-tRNA(Gln):L-glutamine amido-ligase(ADP-forming) | H2O + ATP + L-glutamine zwitterion + L-glutamyl-tRNA(Glu) ⇌ 2 H(+) + ADP + L-glutamate + Gln-tRNA(Gln) + phosphate | intracellular | 6.3.5.7 | gatE or gatD or P186_RS13215 | -
Asp-tRNA(Asn):L-glutamine amido-ligase (ADP-forming) | H2O + ATP + L-glutamine zwitterion + L-aspartyl-tRNA(Asn) ⇌ 2 H(+) + ADP + L-glutamate + Asn-tRNA(Asn) + phosphate | intracellular | 6.3.5.6 | P186_RS13215 | -
L-Asparagine:tRNA(Asn) ligase (AMP-forming) | H(+) + diphosphate(3-) + AMP + Asn-tRNA(Asn) ⇌ L-asparagine zwitterion + ATP + tRNA(Asn) | intracellular | 6.1.1.22 | P186_RS03310 or asnS or P186_RS08085 | -
L-Isoleucine:tRNA(Ile) ligase (AMP-forming) | H(+) + diphosphate(3-) + AMP + L-isoleucyl-tRNA(Ile) ⇌ L-isoleucine zwitterion + ATP + tRNA(Ile) | intracellular | 6.1.1.5 | ileS | -
L-Histidine:tRNA(His) ligase (AMP-forming) | H(+) + diphosphate(3-) + AMP + L-histidyl-tRNA(His) ⇌ L-histidine zwitterion + ATP + tRNA(His) | intracellular | 6.1.1.21 | hisS | -
L-Phenylalanine:tRNA(Ala) ligase (AMP-forming) | H(+) + diphosphate(3-) + AMP + L-phenylalanyl-tRNA(Phe) ⇌ ATP + tRNA(Phe) + L-phenylalanine | intracellular | 6.1.1.20 | pheT or pheS | -
L-Arginine:tRNA(Arg) ligase (AMP-forming) | 2 H(+) + diphosphate(3-) + AMP + Arg-tRNA(Arg) ⇌ ATP + L-argininium(1+) + tRNA(Arg) | intracellular | 6.1.1.19 | P186_RS05915 | -
glycine:tRNA(Gly) ligase (AMP-forming) | H(+) + diphosphate(3-) + AMP + glycyl-tRNA(Gly) ⇌ glycine + ATP + tRNA(Gly) | intracellular | 6.1.1.14 | glyS | -
L-Aspartate:tRNA(Asp) ligase (AMP-forming) | ATP + L-aspartate(1-) + tRNA(Asp) ⇌ diphosphate(3-) + AMP + L-aspartyl-tRNA(Asn) | intracellular | 6.1.1.12, 6.1.1.23 | aspS | -
L-Serine:tRNA(Ser) ligase (AMP-forming) | H(+) + diphosphate(3-) + AMP + L-seryl-tRNA(Ser) ⇌ ATP + L-serine + tRNA(Ser) | intracellular | 6.1.1.11 | serS | -
L-serine:tRNASec ligase (AMP-forming) | H(+) + ATP + L-serine + tRNA(Sec) ⇌ diphosphate(3-) + AMP + L-seryl-tRNA(Sec) | intracellular | 6.1.1.11 | serS | -
L-Methionine:tRNAMet ligase (AMP-forming) | H(+) + diphosphate(3-) + AMP + Met-tRNA(Met) ⇌ ATP + L-methionine zwitterion + tRNA(Met) | intracellular | 6.1.1.10 | metG | -
L-Valine:tRNAVal ligase (AMP-forming) | H(+) + diphosphate(3-) + AMP + L-valyl-tRNA(Val) ⇌ L-valine zwitterion + ATP + tRNA(Val) | intracellular | 6.1.1.9 | P186_RS02600 | -
L-Alanine:tRNA(Ala) ligase (AMP-forming) | H(+) + diphosphate(3-) + AMP + Ala-tRNA(Ala) ⇌ ATP + L-alanine zwitterion + tRNA(Ala) | intracellular | 6.1.1.7 | alaS | -
L-Lysine:tRNALys ligase (AMP-forming) | H(+) + ATP + L-lysinium(1+) + MNXM95609 ⇌ diphosphate(3-) + AMP + L-lysyl-tRNA(Lys) | intracellular | 6.1.1.6 | P186_RS00615 | -
L-Leucine:tRNA(Leu) ligase (AMP-forming) | H(+) + diphosphate(3-) + AMP + Leu-tRNA(Leu) ⇌ L-leucine zwitterion + ATP + tRNA(Leu) | intracellular | 6.1.1.4 | leuS | -
L-Threonine:tRNA(Thr) ligase (AMP-forming) | H(+) + diphosphate(3-) + AMP + L-threonyl-tRNA(Thr) ⇌ L-threonine zwitterion + ATP + tRNA(Thr) | intracellular | 6.1.1.3 | P186_RS00350 | -
L-Tryptophan -tRNA(Trp) ligase (AMP-forming) | H(+) + diphosphate(3-) + AMP + L-tryptophyl-tRNA(Trp) ⇌ ATP + tRNA(Trp) + L-tryptophan zwitterion | intracellular | 6.1.1.2 | P186_RS06790 | -
L-Tyrosine:tRNA(Tyr) ligase (AMP-forming) | H(+) + diphosphate(3-) + AMP + L-tyrosyl-tRNA(Tyr) ⇌ ATP + L-tyrosine zwitterion + tRNA(Tyr) | intracellular | 6.1.1.1 | P186_RS00860 or P186_RS10000 | -
L-proline:tRNA(Pro) ligase (AMP-forming) | H(+) + diphosphate(3-) + AMP + L-prolyl-tRNA(Pro) ⇌ L-proline + ATP + tRNA(Pro) | intracellular | 6.1.1.15 | proS | -